LOC106326799 targets
Brassica oleracea, PlantRegMap

Product: ethylene-responsive transcription factor ERF039
Method: promoter motif matches that lie in conserved elements or pass the FunTFBS conservation filter

Targets with a functional binding site (FunTFBS) (287):
LOC106292166, LOC106292295, LOC106292466, LOC106292720, LOC106292894, LOC106292924, LOC106293031, LOC106293076, LOC106293104, LOC106293522, LOC106293941, LOC106294402, LOC106294657, LOC106294966, LOC106294970, LOC106295128, LOC106295218, LOC106295224, LOC106295521, LOC106295773, LOC106295857, LOC106296399, LOC106296435, LOC106296493, LOC106296494,
LOC106296522, LOC106296684, LOC106296881, LOC106296894, LOC106296901, LOC106297010, LOC106297349, LOC106297686, LOC106298053, LOC106298286, LOC106298695, LOC106298751, LOC106300164, LOC106300165, LOC106300185, LOC106300223, LOC106300319, LOC106300338, LOC106300457, LOC106300511, LOC106300540, LOC106300912, LOC106301624, LOC106301656, LOC106301840,
LOC106302084, LOC106302278, LOC106302443, LOC106303103, LOC106303683, LOC106303705, LOC106303862, LOC106303953, LOC106304032, LOC106304077, LOC106304131, LOC106304206, LOC106304266, LOC106304562, LOC106304583, LOC106304708, LOC106304932, LOC106305192, LOC106305263, LOC106305415, LOC106305535, LOC106305898, LOC106306064, LOC106306121, LOC106306605,
LOC106306815, LOC106307185, LOC106307253, LOC106307427, LOC106307643, LOC106307759, LOC106307879, LOC106308067, LOC106308406, LOC106309084, LOC106309639, LOC106309825, LOC106309849, LOC106309899, LOC106309920, LOC106310145, LOC106310379, LOC106310634, LOC106310941, LOC106310952, LOC106311049, LOC106311261, LOC106311563, LOC106311587, LOC106311699,
LOC106311764, LOC106311926, LOC106311994, LOC106312037, LOC106312300, LOC106312301, LOC106312354, LOC106312372, LOC106312579, LOC106312671, LOC106312727, LOC106312942, LOC106313033, LOC106313108, LOC106313114, LOC106313742, LOC106313809, LOC106314679, LOC106315213, LOC106315232, LOC106315526, LOC106315531, LOC106315547, LOC106315813, LOC106315890,
LOC106315941, LOC106315946, LOC106316825, LOC106316929, LOC106316966, LOC106317008, LOC106317246, LOC106317394, LOC106317655, LOC106318300, LOC106318422, LOC106318536, LOC106318623, LOC106318681, LOC106318757, LOC106319096, LOC106319189, LOC106319281, LOC106319515, LOC106320321, LOC106320372, LOC106320422, LOC106320560, LOC106320972, LOC106321020,
LOC106321086, LOC106321545, LOC106322473, LOC106322614, LOC106323047, LOC106323737, LOC106323912, LOC106324745, LOC106324752, LOC106324773, LOC106325026, LOC106325051, LOC106325118, LOC106325136, LOC106325187, LOC106325253, LOC106325337, LOC106325408, LOC106325414, LOC106326578, LOC106326767, LOC106326768, LOC106326793, LOC106327025, LOC106327335,
LOC106327341, LOC106327684, LOC106327714, LOC106327761, LOC106327889, LOC106328097, LOC106328124, LOC106328380, LOC106328404, LOC106328432, LOC106328438, LOC106328460, LOC106328595, LOC106328753, LOC106328914, LOC106329032, LOC106329127, LOC106329482, LOC106329563, LOC106329810, LOC106329861, LOC106330628, LOC106331099, LOC106331487, LOC106331629,
LOC106331917, LOC106331922, LOC106331985, LOC106332043, LOC106332173, LOC106332405, LOC106332487, LOC106332801, LOC106332820, LOC106332833, LOC106333154, LOC106333282, LOC106333385, LOC106333434, LOC106333744, LOC106333859, LOC106333868, LOC106333939, LOC106334697, LOC106334784, LOC106334798, LOC106334935, LOC106335087, LOC106335297, LOC106335351,
LOC106335644, LOC106335817, LOC106336011, LOC106336139, LOC106336218, LOC106336220, LOC106336232, LOC106336406, LOC106336641, LOC106336967, LOC106337055, LOC106337508, LOC106337587, LOC106337638, LOC106337790, LOC106337820, LOC106337877, LOC106338949, LOC106339197, LOC106339297, LOC106339355, LOC106339381, LOC106339465, LOC106339791, LOC106339812,
LOC106340298, LOC106340665, LOC106341616, LOC106341763, LOC106341802, LOC106341844, LOC106341880, LOC106341884, LOC106341983, LOC106342029, LOC106342109, LOC106342113, LOC106342115, LOC106342184, LOC106342325, LOC106342331, LOC106342413, LOC106342557, LOC106342604, LOC106342648, LOC106343061, LOC106343252, LOC106343370, LOC106343376, LOC106343496,
LOC106343591, LOC106343849, LOC106343976, LOC106344006, LOC106344164, LOC106344252, LOC106344654, LOC106344828, LOC106344980, TRNAG-GCC, TRNAK-UUU, TRNAQ-CUG

Targets with a motif in a conserved element (1122):
LOC106312837, LOC106317722, LOC106324746, LOC106315803, LOC106327418, LOC106311286, LOC106298587, LOC106319298, LOC106298356, LOC106292445, LOC106318276, LOC106343166, LOC106300217, LOC106317977, LOC106309809, LOC106297545, LOC106336504, LOC106304079, LOC106295830, LOC106299917, LOC106310384, TRNAE-CUC, LOC106311472, LOC106313681, LOC106313521,
LOC106307865, LOC106342104, LOC106296722, LOC106323598, LOC106312374, LOC106315869, LOC106313601, LOC106344562, LOC106307127, LOC106301985, LOC106294536, LOC106331264, LOC106319071, LOC106301389, LOC106303323, LOC106312394, LOC106302098, LOC106302488, LOC106328178, LOC106292232, LOC106296714, TRNAL-CAG, LOC106293256, LOC106298505, LOC106331772,
LOC106298407, LOC106308011, LOC106322753, LOC106338880, LOC106306804, LOC106318036, LOC106309934, LOC106322685, TRNAN-GUU, LOC106329325, LOC106331241, LOC106296856, LOC106318631, LOC106327660, LOC106311982, LOC106299329, LOC106306455, LOC106313426, LOC106308025, LOC106317412, LOC106294957, LOC106335244, LOC106293780, LOC106343641, LOC106309852,
LOC106318478, LOC106332755, LOC106337447, LOC106343770, LOC106308811, LOC106308110, LOC106309671, LOC106306321, LOC106292328, LOC106303783, LOC106311936, LOC106315238, LOC106317288, LOC106292819, LOC106295489, LOC106294352, LOC106331208, LOC106317773, LOC106343725, LOC106307696, LOC106303492, LOC106309792, LOC106314637, LOC106294520, LOC106295912,
LOC106318054, LOC106313887, LOC106333769, LOC106316786, LOC106310995, LOC106292330, LOC106312220, LOC106305902, LOC106299811, LOC106338366, LOC106332280, LOC106343602, LOC106300239, LOC106344515, LOC106311547, LOC106296015, LOC106292847, LOC106323025, LOC106317838, LOC106307957, LOC106344152, LOC106292645, LOC106317000, LOC106341245, LOC106329473,
LOC106301591, LOC106328129, LOC106330946, LOC106303892, LOC106344572, LOC106319517, LOC106306951, LOC106317716, LOC106339281, LOC106295725, TRNAA-AGC, LOC106301849, LOC106325073, LOC106309992, LOC106313083, LOC106307166, LOC106295813, LOC106332091, LOC106328011, LOC106298298, LOC106319311, LOC106314559, LOC106292339, LOC106294620, LOC106318049,
LOC106334566, LOC106317895, LOC106301148, LOC106295880, LOC106293046, LOC106307079, LOC106336513, LOC106322712, LOC106323199, LOC106297898, LOC106309476, LOC106320194, LOC106312201, LOC106293648, LOC106336484, LOC106339435, LOC106343897, LOC106310558, LOC106294972, LOC106294765, LOC106318250, LOC106343837, LOC106320402, LOC106292968, LOC106317213,
LOC106343707, LOC106337776, LOC106341904, LOC106305958, LOC106306955, LOC106332560, LOC106312971, LOC106301334, LOC106312110, LOC106332834, LOC106326494, LOC106328850, LOC106328130, LOC106336771, LOC106307554, LOC106307468, LOC106326344, LOC106315878, LOC106295441, LOC106309856, LOC106333520, LOC106320417, LOC106328406, LOC106307592, LOC106315029,
TRNAP-UGG, LOC106295470, LOC106294566, LOC106343464, LOC106325645, LOC106292473, LOC106340496, LOC106327762, LOC106316208, trnQ, LOC106335224, LOC106303510, LOC106303210, LOC106303423, LOC106303302, LOC106340068, LOC106306216, LOC106331379, LOC106311769, LOC106309386, LOC106320716, LOC106295493, LOC106314043, LOC106316954, LOC106324136,
LOC106335981, LOC106292534, LOC106304186, LOC106295029, LOC106335952, LOC106322624, LOC106335860, LOC106341565, LOC106311423, LOC106338640, LOC106341287, LOC106336410, LOC106306588, LOC106306585, LOC106305738, LOC106327658, LOC106331686, LOC106302538, LOC106319034, LOC106318404, LOC106341945, LOC106327465, LOC106335561, LOC106317925, LOC106327295,
LOC106310994, LOC106332146, LOC106326972, LOC106300523, LOC106303921, orf100b, LOC106312656, LOC106318865, LOC106292722, LOC106325157, LOC106295381, LOC106335397, LOC106329921, LOC106342199, LOC106328437, LOC106328026, LOC106312809, LOC106312848, LOC106328693, LOC106321224, LOC106344386, LOC106313392, LOC106317889, LOC106329030, LOC106312251,
LOC106309178, LOC106328656, LOC106319443, LOC106340568, LOC106318349, LOC106296412, LOC106318313, LOC106292196, LOC106325249, LOC106332915, LOC106323112, LOC106309570, LOC106299042, LOC106295513, LOC106302118, LOC106322442, LOC106317125, LOC106333941, LOC106296463, LOC106330169, LOC106316123, LOC106322447, LOC106322634, LOC106333204, LOC106304861,
LOC106334536, LOC106331029, LOC106312109, LOC106330342, LOC106333057, LOC106317591, LOC106292740, LOC106312263, LOC106344961, LOC106339587, LOC106327136, LOC106319266, LOC106306590, LOC106296638, LOC106306026, LOC106339394, LOC106318214, LOC106299666, LOC106318225, LOC106315569, LOC106305930, LOC106296855, LOC106304957, LOC106336791, LOC106310059,
LOC106294229, LOC106299916, LOC106340301, LOC106337111, LOC106304943, LOC106312145, LOC106300529, LOC106313669, LOC106327564, LOC106318125, LOC106317870, LOC106332497, LOC106335807, LOC106300023, LOC106294637, LOC106342015, LOC106314012, LOC106293891, LOC106305737, LOC106316429, LOC106318264, LOC106306149, LOC106324142, LOC106315501, LOC106313960,
LOC106322918, LOC106311115, LOC106342494, LOC106319683, LOC106315848, LOC106313071, LOC106296178, LOC106317636, LOC106330058, LOC106312077, TRNAM-CAU, LOC106334452, LOC106294644, LOC106307907, LOC106338746, LOC106295357, LOC106313371, LOC106319492, LOC106298665, LOC106300942, LOC106300029, LOC106328077, LOC106307056, LOC106340497, LOC106295875,
LOC106340175, LOC106336010, LOC106332545, LOC106315744, LOC106307790, LOC106292964, LOC106300248, LOC106312557, LOC106336478, LOC106300080, LOC106311809, LOC106326839, LOC106341343, LOC106302748, LOC106318931, LOC106320722, LOC106312817, LOC106343213, LOC106328759, LOC106293549, LOC106296580, LOC106304035, LOC106301613, LOC106323727, LOC106317054,
LOC106301584, LOC106302392, LOC106344150, LOC106317100, LOC106336048, LOC106328116, LOC106292744, LOC106318558, LOC106319333, LOC106300460, LOC106336459, LOC106334578, LOC106309170, LOC106329007, LOC106317085, LOC106308911, LOC106337979, LOC106316092, LOC106334304, LOC106300724, LOC106293902, LOC106314967, LOC106308424, LOC106296043, LOC106320980,
LOC106301539, LOC106296663, LOC106308600, LOC106336876, LOC106319261, LOC106310507, LOC106317063, LOC106310856, LOC106344034, LOC106302447, LOC106302055, LOC106317935, LOC106331345, LOC106295147, LOC106335403, LOC106303261, LOC106336078, LOC106294587, LOC106312436, LOC106295246, LOC106335334, LOC106334607, LOC106329483, LOC106343741, LOC106344850,
LOC106295971, LOC106318999, LOC106316251, LOC106339067, LOC106342755, LOC106328179, LOC106295123, LOC106327098, LOC106329516, LOC106329367, LOC106304220, LOC106295262, LOC106342637, LOC106292528, LOC106293308, LOC106334249, LOC106343515, LOC106337179, LOC106310141, LOC106338415, LOC106326480, LOC106319691, LOC106312984, LOC106300904, LOC106308157,
LOC106327135, LOC106344568, LOC106317321, LOC106298796, LOC106309995, LOC106339495, LOC106343698, LOC106307557, LOC106336656, LOC106343679, LOC106306953, LOC106311974, LOC106343067, LOC106331715, LOC106292985, LOC106315585, LOC106334264, LOC106325255, LOC106309187, LOC106301220, LOC106300609, LOC106332990, LOC106336776, LOC106307016, LOC106331771,
LOC106342595, LOC106298194, LOC106335865, LOC106340615, LOC106311723, LOC106333933, LOC106328841, LOC106318045, LOC106326469, LOC106294982, LOC106303677, LOC106297767, LOC106307751, LOC106342745, LOC106331595, LOC106293211, LOC106336919, LOC106307410, LOC106337272, LOC106327185, LOC106300117, LOC106317633, LOC106343164, LOC106307871, LOC106334345,
LOC106324333, LOC106310319, LOC106335450, LOC106298537, LOC106314338, LOC106308420, LOC106307571, LOC106322946, TRNAW-CCA, LOC106306364, LOC106302029, TRNAA-UGC, LOC106325927, LOC106342359, LOC106334781, LOC106324855, LOC106343002, LOC106317991, LOC106307653, LOC106293411, LOC106336129, LOC106305884, LOC106308427, LOC106332433, LOC106309544,
LOC106305957, LOC106324465, LOC106339437, LOC106336655, LOC106339284, LOC106316661, LOC106293034, LOC106338670, LOC106338768, LOC106307558, LOC106326962, LOC106319658, LOC106318021, LOC106317873, LOC106307948, LOC106342587, LOC106339283, LOC106333822, LOC106312236, LOC106294428, LOC106336724, LOC106332429, LOC106309284, LOC106309026, LOC106334898,
LOC106328115, LOC106318339, LOC106344878, LOC106311565, LOC106319229, LOC106318932, LOC106305717, LOC106308083, LOC106320108, LOC106292965, LOC106292791, LOC106294334, LOC106307523, LOC106343715, LOC106312453, LOC106328265, LOC106319400, LOC106308635, LOC106327291, LOC106309534, LOC106335608, LOC106342389, LOC106308346, LOC106297766, LOC106293528,
LOC106306603, LOC106303609, LOC106331388, LOC106336606, LOC106299853, LOC106292752, LOC106300179, LOC106329735, LOC106298841, LOC106312417, LOC106318289, LOC106342132, LOC106306170, LOC106310152, LOC106314917, LOC106334624, LOC106333517, LOC106317724, LOC106331431, TRNAS-GCU, LOC106339520, LOC106343991, LOC106324226, LOC106341691, LOC106334460,
LOC106306929, LOC106315736, LOC106315507, TRNAD-GUC, LOC106311351, LOC106300580, LOC106341369, LOC106344456, LOC106299184, LOC106292478, LOC106341201, LOC106321863, LOC106295144, LOC106331305, LOC106310742, LOC106332161, LOC106307433, LOC106297114, LOC106295160, LOC106319054, LOC106324173, LOC106340150, LOC106311907, LOC106334101, LOC106329811,
LOC106331259, LOC106323259, LOC106297867, LOC106311794, LOC106302101, LOC106317408, LOC106292235, LOC106342528, LOC106334965, LOC106344008, LOC106331152, LOC106328624, LOC106307490, LOC106315768, LOC106340323, LOC106319038, LOC106339923, LOC106341865, LOC106322828, LOC106342159, LOC106313022, LOC106310185, LOC106295387, LOC106323441, LOC106304190,
LOC106343487, LOC106298477, LOC106315608, LOC106316115, LOC106314791, LOC106335653, LOC106319024, LOC106305363, LOC106331843, LOC106341708, LOC106300216, LOC106305575, LOC106343537, LOC106326640, LOC106303995, LOC106332119, LOC106316726, LOC106295905, LOC106330455, LOC106300497, LOC106318183, LOC106323870, LOC106327673, LOC106300740, LOC106339544,
LOC106312702, LOC106306913, LOC106299643, LOC106342936, LOC106306808, LOC106296318, LOC106328809, LOC106313008, LOC106300121, LOC106294980, LOC106329315, LOC106318994, LOC106331276, LOC106318239, LOC106298629, LOC106322526, LOC106316942, LOC106308246, LOC106295356, LOC106319210, LOC106336023, LOC106308124, LOC106329870, LOC106307721, LOC106311500,
LOC106325872, LOC106319319, LOC106303473, LOC106342546, LOC106296556, LOC106294180, LOC106337701, LOC106311559, LOC106299887, LOC106295374, LOC106294220, LOC106302107, LOC106305799, LOC106318954, LOC106325273, LOC106298163, LOC106318035, LOC106309939, LOC106344484, LOC106310071, LOC106312959, LOC106312637, LOC106312657, LOC106312722, LOC106303325,
LOC106328687, LOC106334910, LOC106310126, TRNAR-CCU, LOC106321150, LOC106300739, LOC106326369, LOC106330093, LOC106342783, LOC106317978, LOC106333358, LOC106318308, LOC106295849, LOC106313756, LOC106312413, LOC106312414, LOC106309103, LOC106300063, LOC106327106, LOC106295413, LOC106325796, LOC106323232, LOC106337302, LOC106318833, LOC106306389,
LOC106337467, LOC106315633, LOC106300241, LOC106294698, LOC106318595, LOC106342580, LOC106299164, LOC106335090, TRNAL-AAG, LOC106306854, TRNAR-ACG, LOC106313165, LOC106326943, LOC106303681, LOC106336315, LOC106313297, LOC106326459, LOC106318242, TRNAT-UGU, LOC106307211, LOC106296552, LOC106324358, LOC106302996, LOC106311066, TRNAS-UGA,
LOC106309707, LOC106344139, LOC106334147, LOC106339474, LOC106335163, LOC106327351, LOC106314392, LOC106333337, LOC106312191, LOC106307756, LOC106293409, LOC106315841, LOC106312423, LOC106312721, LOC106297014, LOC106311385, LOC106318174, LOC106324525, LOC106315020, LOC106335533, LOC106337067, LOC106301441, LOC106340431, LOC106309394, LOC106342594,
LOC106301602, LOC106330590, LOC106295007, LOC106309814, LOC106308753, LOC106293120, LOC106319264, LOC106297333, LOC106334655, LOC106302011, LOC106341096, LOC106315384, LOC106297083, LOC106315307, LOC106327108, LOC106317186, LOC106323094, LOC106297903, LOC106304854, LOC106295763, LOC106308108, LOC106305626, LOC106302727, LOC106326668, LOC106305972,
LOC106322516, LOC106334348, LOC106331279, LOC106302274, LOC106327952, LOC106339373, LOC106298304, LOC106332112, LOC106329787, LOC106312203, LOC106308728, LOC106308348, LOC106327995, LOC106344272, LOC106335552, LOC106305237, LOC106311481, LOC106320793, LOC106324655, LOC106316166, LOC106301609, LOC106307039, LOC106331620, LOC106306198, LOC106343961,
LOC106318189, LOC106302533, LOC106292543, LOC106331491, LOC106310016, LOC106330191, LOC106318245, LOC106301514, LOC106306629, LOC106315717, LOC106293846, LOC106322778, LOC106327524, LOC106301467, LOC106316221, LOC106327224, LOC106306970, LOC106324742, LOC106295244, LOC106311364, LOC106301050, LOC106327169, LOC106306213, LOC106292807, LOC106295181,
LOC106336151, LOC106303565, LOC106340843, LOC106326921, LOC106342068, TRNAS-CGA, LOC106328421, LOC106298459, LOC106326932, LOC106330290, LOC106320416, LOC106331490, LOC106320247, orf116, LOC106335516, LOC106322843, LOC106333547, LOC106332646, LOC106333884, LOC106315406, LOC106301161, LOC106325137, LOC106322920, LOC106309635, LOC106311162,
LOC106340936, LOC106305901, LOC106333696, LOC106314535, LOC106307731, LOC106303258, LOC106295337, LOC106316057, LOC106319001, LOC106300050, LOC106299784, LOC106307733, TRNAS-AGA, LOC106304517, LOC106328376, LOC106341769, LOC106308708, LOC106294617, LOC106315318, LOC106296775, LOC106344019, LOC106344570, LOC106303403, LOC106315918, LOC106325380,
LOC106339454, LOC106317743, LOC106292286, LOC106335114, LOC106312292, LOC106295172, LOC106308216, LOC106329038, LOC106312375, LOC106294473, LOC106309911, LOC106297474, LOC106332058, LOC106317834, LOC106300453, LOC106292433, LOC106327222, LOC106299884, LOC106299572, LOC106342603, LOC106337897, LOC106292510, LOC106301166, LOC106321745, LOC106332776,
LOC106318559, LOC106300953, LOC106297908, LOC106295138, LOC106340824, LOC106313381, LOC106319513, LOC106344015, LOC106335380, LOC106319212, LOC106293810, LOC106338915, LOC106307116, LOC106325851, LOC106294098, LOC106334100, LOC106320264, LOC106329360, LOC106303556, LOC106313738, LOC106322088, LOC106320215, LOC106337196, LOC106294647, LOC106317926,
LOC106340480, LOC106312543, LOC106336462, LOC106336055, LOC106313448, LOC106320021, LOC106307763, LOC106327201, LOC106342892, LOC106296315, LOC106295234, LOC106313429, LOC106341773, LOC106339337, LOC106328010, LOC106296489, LOC106293938, LOC106338802, LOC106322862, LOC106340540, LOC106310066, LOC106296077, LOC106294889, LOC106299506, LOC106312357,
LOC106316094, LOC106301991, LOC106305750, LOC106303233, LOC106329615, LOC106326149, LOC106327820, LOC106292856, LOC106318550, LOC106339418, LOC106341543, LOC106317067, LOC106323056, LOC106323138, LOC106300362, LOC106307222, LOC106335165, LOC106328401, LOC106308513, LOC106293057, LOC106294753, LOC106318880, TRNAV-AAC, LOC106319781, LOC106296357,
LOC106318231, LOC106305212, LOC106312262, LOC106295464, LOC106317143, LOC106318521, LOC106317027, LOC106318477, LOC106323074, LOC106335486, LOC106330452, LOC106311561, LOC106317913, LOC106301235, LOC106315756, LOC106293072, LOC106337008, LOC106296662, LOC106300506, LOC106313042, LOC106327328, LOC106294581, LOC106312655, LOC106320353, LOC106298178,
LOC106318762, LOC106312068, LOC106305714, LOC106341252, LOC106332940, LOC106320214, LOC106318215, LOC106330062, LOC106337680, LOC106335033, LOC106315872, LOC106311654, LOC106334090, LOC106309579, LOC106334721, LOC106324088, LOC106336418, LOC106335726, LOC106335690, LOC106336251, LOC106300423, LOC106320783, LOC106302016, LOC106298204, LOC106317183,
LOC106328554, LOC106334430, LOC106311741, LOC106325309, LOC106303809, LOC106304771, LOC106332285, TRNAT-AGU, LOC106296851, LOC106331579, LOC106335064, LOC106334850, LOC106328825, LOC106317210, LOC106338170, LOC106341898, LOC106317828, LOC106295791, LOC106328283, LOC106313298, LOC106331677, LOC106310790
